Propanoate degradation in Nocardiopsis metallicus

Class: Organic acid metabolism. Proteins placed by automatic annotation (unreviewed entries).

Member: aconitate hydratase (EC 4.2.1.3). Genes: HNR07_002286 (A0A840W2S8)
  citrate = D-threo-isocitrate [RHEA:10336]
Member: 3-isopropylmalate dehydratase (EC 4.2.1.33). Genes: leuC (HNR07_006435, A0A840WYN4)
  (2R,3S)-3-isopropylmalate = (2S)-2-isopropylmalate [RHEA:32287]
